Organism: Magnolia biondii
Source: MapMan bin assignment (PLAZA 5.0)

Primary active (174):
MBI01_g00909_MAGBIO, MBI01_g03570_MAGBIO, MBI01_g03571_MAGBIO, MBI01_g03572_MAGBIO, MBI01_g03582_MAGBIO, MBI01_g07169_MAGBIO, MBI01_g12914_MAGBIO, MBI01_g12916_MAGBIO, MBI01_g12919_MAGBIO, MBI01_g13065_MAGBIO, MBI01_g15501_MAGBIO, MBI01_g15503_MAGBIO, MBI01_g20337_MAGBIO, MBI01_g37336_MAGBIO, MBI01_g39228_MAGBIO, MBI02_g01139_MAGBIO, MBI02_g08254_MAGBIO, MBI02_g08720_MAGBIO, MBI02_g23395_MAGBIO, MBI02_g27153_MAGBIO, MBI02_g32906_MAGBIO, MBI02_g32910_MAGBIO, MBI02_g36695_MAGBIO, MBI02_g42528_MAGBIO, MBI03_g05805_MAGBIO,
MBI03_g11907_MAGBIO, MBI03_g20465_MAGBIO, MBI03_g24326_MAGBIO, MBI04_g05154_MAGBIO, MBI04_g05156_MAGBIO, MBI04_g07217_MAGBIO, MBI04_g07634_MAGBIO, MBI04_g07635_MAGBIO, MBI04_g08371_MAGBIO, MBI04_g09740_MAGBIO, MBI04_g10420_MAGBIO, MBI04_g11715_MAGBIO, MBI04_g13627_MAGBIO, MBI04_g19164_MAGBIO, MBI04_g20305_MAGBIO, MBI04_g20352_MAGBIO, MBI04_g20519_MAGBIO, MBI04_g20524_MAGBIO, MBI04_g20676_MAGBIO, MBI04_g21998_MAGBIO, MBI04_g27245_MAGBIO, MBI04_g28022_MAGBIO, MBI04_g30108_MAGBIO, MBI04_g31969_MAGBIO, MBI04_g33817_MAGBIO,
MBI04_g34754_MAGBIO, MBI04_g37011_MAGBIO, MBI04_g37455_MAGBIO, MBI04_g39531_MAGBIO, MBI04_g43143_MAGBIO, MBI04_g44287_MAGBIO, MBI04_g45297_MAGBIO, MBI04_g46565_MAGBIO, MBI05_g00386_MAGBIO, MBI05_g08788_MAGBIO, MBI05_g11987_MAGBIO, MBI05_g16277_MAGBIO, MBI05_g23387_MAGBIO, MBI05_g28394_MAGBIO, MBI05_g32635_MAGBIO, MBI05_g35455_MAGBIO, MBI06_g04129_MAGBIO, MBI06_g04288_MAGBIO, MBI06_g11042_MAGBIO, MBI06_g25993_MAGBIO, MBI06_g27450_MAGBIO, MBI07_g11389_MAGBIO, MBI07_g11390_MAGBIO, MBI07_g11393_MAGBIO, MBI07_g11395_MAGBIO,
MBI07_g11736_MAGBIO, MBI07_g19313_MAGBIO, MBI07_g21062_MAGBIO, MBI07_g23236_MAGBIO, MBI07_g36274_MAGBIO, MBI07_g36707_MAGBIO, MBI07_g38305_MAGBIO, MBI07_g40357_MAGBIO, MBI07_g42665_MAGBIO, MBI08_g07886_MAGBIO, MBI09_g25478_MAGBIO, MBI10_g05852_MAGBIO, MBI10_g05854_MAGBIO, MBI10_g05855_MAGBIO, MBI10_g05857_MAGBIO, MBI10_g05858_MAGBIO, MBI10_g05859_MAGBIO, MBI10_g07292_MAGBIO, MBI10_g14556_MAGBIO, MBI10_g16794_MAGBIO, MBI10_g16831_MAGBIO, MBI10_g18314_MAGBIO, MBI11_g08158_MAGBIO, MBI11_g26201_MAGBIO, MBI11_g41499_MAGBIO,
MBI12_g03909_MAGBIO, MBI12_g33179_MAGBIO, MBI13_g01099_MAGBIO, MBI13_g09081_MAGBIO, MBI13_g13898_MAGBIO, MBI13_g15308_MAGBIO, MBI13_g31540_MAGBIO, MBI13_g31563_MAGBIO, MBI13_g41606_MAGBIO, MBI14_g01725_MAGBIO, MBI14_g06862_MAGBIO, MBI14_g08142_MAGBIO, MBI14_g10726_MAGBIO, MBI14_g21469_MAGBIO, MBI14_g31685_MAGBIO, MBI14_g31825_MAGBIO, MBI14_g43803_MAGBIO, MBI15_g18249_MAGBIO, MBI15_g19245_MAGBIO, MBI15_g19326_MAGBIO, MBI15_g31438_MAGBIO, MBI15_g36677_MAGBIO, MBI15_g37161_MAGBIO, MBI15_g37780_MAGBIO, MBI15_g38191_MAGBIO,
MBI15_g38526_MAGBIO, MBI15_g39354_MAGBIO, MBI15_g43527_MAGBIO, MBI16_g01170_MAGBIO, MBI16_g05560_MAGBIO, MBI16_g06574_MAGBIO, MBI16_g06662_MAGBIO, MBI16_g07652_MAGBIO, MBI16_g09354_MAGBIO, MBI16_g10856_MAGBIO, MBI16_g11617_MAGBIO, MBI16_g12921_MAGBIO, MBI16_g34879_MAGBIO, MBI16_g34882_MAGBIO, MBI16_g36052_MAGBIO, MBI16_g38086_MAGBIO, MBI17_g05506_MAGBIO, MBI17_g17518_MAGBIO, MBI17_g18371_MAGBIO, MBI17_g36874_MAGBIO, MBI17_g38206_MAGBIO, MBI17_g38207_MAGBIO, MBI17_g43252_MAGBIO, MBI17_g46187_MAGBIO, MBI18_g01505_MAGBIO,
MBI18_g06643_MAGBIO, MBI18_g09628_MAGBIO, MBI18_g10379_MAGBIO, MBI18_g11287_MAGBIO, MBI18_g12038_MAGBIO, MBI18_g21564_MAGBIO, MBI18_g23698_MAGBIO, MBI18_g27466_MAGBIO, MBI18_g27942_MAGBIO, MBI18_g31672_MAGBIO, MBI18_g37405_MAGBIO, MBI18_g39095_MAGBIO, MBI18_g41916_MAGBIO, MBI18_g45385_MAGBIO, MBI19_g11826_MAGBIO, MBI19_g13038_MAGBIO, MBI19_g14872_MAGBIO, MBI19_g14873_MAGBIO, MBI19_g18106_MAGBIO, MBI19_g22483_MAGBIO, MBI19_g22484_MAGBIO, MBI19_g32722_MAGBIO, MBI19_g32724_MAGBIO, MBI19_g35693_MAGBIO

Carrier-mediated (812):
MBI16_g14392_MAGBIO, MBI16_g26724_MAGBIO, MBI18_g45418_MAGBIO, MBI16_g43431_MAGBIO, MBI07_g11733_MAGBIO, MBI12_g31227_MAGBIO, MBI07_g08929_MAGBIO, MBI08_g29071_MAGBIO, MBI04_g17681_MAGBIO, MBI18_g33400_MAGBIO, MBI01_g18882_MAGBIO, MBI02_g08735_MAGBIO, MBI06_g18779_MAGBIO, MBI17_g33048_MAGBIO, MBI14_g11781_MAGBIO, MBI11_g44569_MAGBIO, MBI17_g12508_MAGBIO, MBI06_g18775_MAGBIO, MBI05_g36410_MAGBIO, MBI18_g11233_MAGBIO, MBI05_g07851_MAGBIO, MBI04_g31154_MAGBIO, MBI04_g29470_MAGBIO, MBI13_g26466_MAGBIO, MBI04_g34123_MAGBIO,
MBI11_g45713_MAGBIO, MBI04_g43861_MAGBIO, MBI07_g32390_MAGBIO, MBI02_g32396_MAGBIO, MBI01_g06515_MAGBIO, MBI19_g33011_MAGBIO, MBI17_g10597_MAGBIO, MBI13_g31553_MAGBIO, MBI17_g24657_MAGBIO, MBI05_g15484_MAGBIO, MBI18_g11538_MAGBIO, MBI06_g25723_MAGBIO, MBI10_g26208_MAGBIO, MBI03_g28479_MAGBIO, MBI04_g02618_MAGBIO, MBI18_g42744_MAGBIO, MBI15_g13237_MAGBIO, MBI19_g12593_MAGBIO, MBI04_g11920_MAGBIO, MBI19_g24067_MAGBIO, MBI14_g08993_MAGBIO, MBI15_g36002_MAGBIO, MBI02_g29714_MAGBIO, MBI15_g15740_MAGBIO, MBI09_g28979_MAGBIO,
MBI04_g06286_MAGBIO, MBI02_g42632_MAGBIO, MBI18_g44773_MAGBIO, MBI08_g08975_MAGBIO, MBI19_g19119_MAGBIO, MBI04_g30781_MAGBIO, MBI14_g09426_MAGBIO, MBI18_g24875_MAGBIO, MBI06_g01079_MAGBIO, MBI04_g21514_MAGBIO, MBI17_g47109_MAGBIO, MBI03_g28307_MAGBIO, MBI19_g06155_MAGBIO, MBI15_g03641_MAGBIO, MBI06_g17220_MAGBIO, MBI07_g36565_MAGBIO, MBI04_g18051_MAGBIO, MBI05_g02402_MAGBIO, MBI04_g17678_MAGBIO, MBI03_g20873_MAGBIO, MBI18_g45255_MAGBIO, MBI01_g45790_MAGBIO, MBI07_g11190_MAGBIO, MBI07_g15428_MAGBIO, MBI07_g48315_MAGBIO,
MBI14_g35403_MAGBIO, MBI14_g04037_MAGBIO, MBI08_g41512_MAGBIO, MBI19_g29443_MAGBIO, MBI02_g30881_MAGBIO, MBI08_g09021_MAGBIO, MBI10_g42795_MAGBIO, MBI16_g13586_MAGBIO, MBI08_g20452_MAGBIO, MBI04_g33816_MAGBIO, MBI03_g11306_MAGBIO, MBI01_g17247_MAGBIO, MBI05_g45683_MAGBIO, MBI06_g01082_MAGBIO, MBI11_g02482_MAGBIO, MBI14_g20318_MAGBIO, MBI07_g20442_MAGBIO, MBI03_g40525_MAGBIO, MBI02_g41501_MAGBIO, MBI07_g09920_MAGBIO, MBI16_g23751_MAGBIO, MBI06_g01084_MAGBIO, MBI09_g28076_MAGBIO, MBI18_g24885_MAGBIO, MBI18_g11234_MAGBIO,
MBI18_g37247_MAGBIO, MBI19_g06148_MAGBIO, MBI06_g06676_MAGBIO, MBI07_g15325_MAGBIO, MBI04_g03338_MAGBIO, MBI18_g28936_MAGBIO, MBI08_g33339_MAGBIO, MBI10_g14560_MAGBIO, MBI03_g33028_MAGBIO, MBI04_g11917_MAGBIO, MBI15_g33561_MAGBIO, MBI10_g39273_MAGBIO, MBI13_g04201_MAGBIO, MBI11_g35132_MAGBIO, MBI06_g02294_MAGBIO, MBI09_g29904_MAGBIO, MBI19_g03243_MAGBIO, MBI06_g11888_MAGBIO, MBI09_g08445_MAGBIO, MBI11_g43982_MAGBIO, MBI10_g44382_MAGBIO, MBI01_g20327_MAGBIO, MBI14_g31384_MAGBIO, MBI16_g09345_MAGBIO, MBI16_g21157_MAGBIO,
MBI01_g01351_MAGBIO, MBI19_g19954_MAGBIO, MBI15_g01648_MAGBIO, MBI02_g32395_MAGBIO, MBI06_g37978_MAGBIO, MBI18_g24883_MAGBIO, MBI08_g33340_MAGBIO, MBI12_g33358_MAGBIO, MBI16_g14439_MAGBIO, MBI19_g35575_MAGBIO, MBI01_g32424_MAGBIO, MBI06_g22315_MAGBIO, MBI18_g45883_MAGBIO, MBI17_g07968_MAGBIO, MBI15_g31039_MAGBIO, MBI04_g40154_MAGBIO, MBI19_g06154_MAGBIO, MBI14_g11606_MAGBIO, MBI16_g31447_MAGBIO, MBI02_g15390_MAGBIO, MBI01_g17249_MAGBIO, MBI02_g25458_MAGBIO, MBI09_g28573_MAGBIO, MBI13_g33581_MAGBIO, MBI07_g06327_MAGBIO,
MBI14_g32943_MAGBIO, MBI04_g03336_MAGBIO, MBI19_g23822_MAGBIO, MBI17_g42497_MAGBIO, MBI06_g04301_MAGBIO, MBI18_g30532_MAGBIO, MBI08_g38233_MAGBIO, MBI10_g18319_MAGBIO, MBI01_g22968_MAGBIO, MBI18_g03879_MAGBIO, MBI16_g19909_MAGBIO, MBI04_g35161_MAGBIO, MBI07_g43271_MAGBIO, MBI06_g18780_MAGBIO, MBI03_g27820_MAGBIO, MBI18_g35651_MAGBIO, MBI02_g01140_MAGBIO, MBI03_g26650_MAGBIO, MBI14_g46488_MAGBIO, MBI11_g35021_MAGBIO, MBI15_g25662_MAGBIO, MBI04_g40834_MAGBIO, MBI14_g22155_MAGBIO, MBI04_g09605_MAGBIO, MBI04_g00942_MAGBIO,
MBI09_g06863_MAGBIO, MBI16_g25625_MAGBIO, MBI04_g33413_MAGBIO, MBI08_g17984_MAGBIO, MBI04_g22929_MAGBIO, MBI10_g03714_MAGBIO, MBI18_g09660_MAGBIO, MBI15_g40975_MAGBIO, MBI18_g19829_MAGBIO, MBI19_g10810_MAGBIO, MBI05_g02659_MAGBIO, MBI11_g07445_MAGBIO, MBI04_g07089_MAGBIO, MBI03_g33027_MAGBIO, MBI19_g34786_MAGBIO, MBI01_g21130_MAGBIO, MBI13_g40742_MAGBIO, MBI13_g29524_MAGBIO, MBI15_g45938_MAGBIO, MBI18_g33848_MAGBIO, MBI08_g39200_MAGBIO, MBI04_g08007_MAGBIO, MBI07_g09325_MAGBIO, MBI01_g10127_MAGBIO, MBI08_g15761_MAGBIO,
MBI18_g34277_MAGBIO, MBI14_g31958_MAGBIO, MBI01_g28183_MAGBIO, MBI04_g22961_MAGBIO, MBI19_g16671_MAGBIO, MBI14_g15702_MAGBIO, MBI16_g18330_MAGBIO, MBI02_g15267_MAGBIO, MBI04_g33446_MAGBIO, MBI08_g43326_MAGBIO, MBI18_g25262_MAGBIO, MBI04_g43367_MAGBIO, MBI01_g01242_MAGBIO, MBI14_g45998_MAGBIO, MBI05_g07503_MAGBIO, MBI04_g33445_MAGBIO, MBI15_g40393_MAGBIO, MBI02_g13235_MAGBIO, MBI04_g17072_MAGBIO, MBI15_g44044_MAGBIO, MBI04_g27069_MAGBIO, MBI18_g44698_MAGBIO, MBI08_g17993_MAGBIO, MBI06_g38947_MAGBIO, MBI14_g32948_MAGBIO,
MBI11_g30566_MAGBIO, MBI14_g15970_MAGBIO, MBI14_g30487_MAGBIO, MBI14_g31378_MAGBIO, MBI17_g29210_MAGBIO, MBI09_g42523_MAGBIO, MBI08_g20554_MAGBIO, MBI18_g28914_MAGBIO, MBI12_g03929_MAGBIO, MBI07_g00479_MAGBIO, MBI08_g32106_MAGBIO, MBI11_g44568_MAGBIO, MBI19_g17424_MAGBIO, MBI08_g17123_MAGBIO, MBI14_g38479_MAGBIO, MBI14_g32810_MAGBIO, MBI19_g48197_MAGBIO, MBI08_g17986_MAGBIO, MBI14_g32929_MAGBIO, MBI07_g24339_MAGBIO, MBI07_g07560_MAGBIO, MBI01_g20785_MAGBIO, MBI11_g07618_MAGBIO, MBI04_g18016_MAGBIO, MBI04_g19384_MAGBIO,
MBI14_g32931_MAGBIO, MBI16_g10271_MAGBIO, MBI06_g01081_MAGBIO, MBI15_g35109_MAGBIO, MBI03_g34514_MAGBIO, MBI02_g02989_MAGBIO, MBI02_g08721_MAGBIO, MBI19_g23983_MAGBIO, MBI18_g39612_MAGBIO, MBI17_g33049_MAGBIO, MBI01_g31988_MAGBIO, MBI09_g14137_MAGBIO, MBI18_g37775_MAGBIO, MBI17_g34574_MAGBIO, MBI18_g03857_MAGBIO, MBI01_g16631_MAGBIO, MBI17_g27044_MAGBIO, MBI07_g20445_MAGBIO, MBI04_g36029_MAGBIO, MBI15_g18586_MAGBIO, MBI15_g33559_MAGBIO, MBI01_g17242_MAGBIO, MBI01_g30857_MAGBIO, MBI17_g13543_MAGBIO, MBI04_g46661_MAGBIO,
MBI17_g29945_MAGBIO, MBI19_g04667_MAGBIO, MBI06_g13025_MAGBIO, MBI19_g02465_MAGBIO, MBI14_g09434_MAGBIO, MBI14_g22158_MAGBIO, MBI08_g41215_MAGBIO, MBI18_g31664_MAGBIO, MBI15_g46283_MAGBIO, MBI04_g34113_MAGBIO, MBI18_g14611_MAGBIO, MBI07_g26936_MAGBIO, MBI15_g30388_MAGBIO, MBI01_g09377_MAGBIO, MBI08_g40144_MAGBIO, MBI05_g36407_MAGBIO, MBI19_g13222_MAGBIO, MBI15_g27202_MAGBIO, MBI05_g36406_MAGBIO, MBI15_g35000_MAGBIO, MBI01_g31371_MAGBIO, MBI12_g38731_MAGBIO, MBI19_g04347_MAGBIO, MBI18_g46307_MAGBIO, MBI03_g28306_MAGBIO,
MBI15_g29594_MAGBIO, MBI07_g00629_MAGBIO, MBI05_g19355_MAGBIO, MBI12_g27789_MAGBIO, MBI12_g34485_MAGBIO, MBI19_g17537_MAGBIO, MBI16_g26186_MAGBIO, MBI06_g04291_MAGBIO, MBI06_g01075_MAGBIO, MBI18_g37157_MAGBIO, MBI19_g42806_MAGBIO, MBI01_g15490_MAGBIO, MBI18_g44491_MAGBIO, MBI18_g11232_MAGBIO, MBI14_g30583_MAGBIO, MBI07_g40346_MAGBIO, MBI16_g06008_MAGBIO, MBI19_g32699_MAGBIO, MBI19_g43554_MAGBIO, MBI11_g29153_MAGBIO, MBI04_g36291_MAGBIO, MBI09_g14591_MAGBIO, MBI18_g01537_MAGBIO, MBI18_g35961_MAGBIO, MBI01_g17248_MAGBIO,
MBI04_g33421_MAGBIO, MBI05_g33295_MAGBIO, MBI02_g37284_MAGBIO, MBI08_g05365_MAGBIO, MBI18_g06031_MAGBIO, MBI13_g29525_MAGBIO, MBI17_g10600_MAGBIO, MBI13_g09074_MAGBIO, MBI16_g19896_MAGBIO, MBI07_g22361_MAGBIO, MBI07_g38392_MAGBIO, MBI14_g20317_MAGBIO, MBI01_g18880_MAGBIO, MBI17_g45458_MAGBIO, MBI08_g44718_MAGBIO, MBI01_g20507_MAGBIO, MBI15_g32297_MAGBIO, MBI09_g28700_MAGBIO, MBI02_g47363_MAGBIO, MBI19_g09381_MAGBIO, MBI18_g11285_MAGBIO, MBI06_g18781_MAGBIO, MBI04_g33422_MAGBIO, MBI16_g28235_MAGBIO, MBI15_g02682_MAGBIO,
MBI15_g33558_MAGBIO, MBI04_g34111_MAGBIO, MBI14_g10723_MAGBIO, MBI14_g08058_MAGBIO, MBI13_g20497_MAGBIO, MBI16_g43432_MAGBIO, MBI09_g31923_MAGBIO, MBI10_g27985_MAGBIO, MBI17_g07967_MAGBIO, MBI15_g37536_MAGBIO, MBI11_g35031_MAGBIO, MBI04_g06287_MAGBIO, MBI14_g40908_MAGBIO, MBI07_g03833_MAGBIO, MBI04_g43366_MAGBIO, MBI07_g19427_MAGBIO, MBI18_g20233_MAGBIO, MBI12_g40532_MAGBIO, MBI02_g32976_MAGBIO, MBI08_g21302_MAGBIO, MBI10_g37738_MAGBIO, MBI15_g37112_MAGBIO, MBI04_g29846_MAGBIO, MBI17_g47795_MAGBIO, MBI18_g44002_MAGBIO,
MBI09_g19021_MAGBIO, MBI16_g19907_MAGBIO, MBI01_g02253_MAGBIO, MBI14_g31683_MAGBIO, MBI18_g27536_MAGBIO, MBI19_g19118_MAGBIO, MBI03_g24039_MAGBIO, MBI17_g03753_MAGBIO, MBI07_g08906_MAGBIO, MBI14_g16401_MAGBIO, MBI06_g38944_MAGBIO, MBI18_g25930_MAGBIO, MBI02_g32443_MAGBIO, MBI04_g03337_MAGBIO, MBI07_g11191_MAGBIO, MBI08_g23117_MAGBIO, MBI18_g25295_MAGBIO, MBI19_g28967_MAGBIO, MBI16_g31215_MAGBIO, MBI01_g22967_MAGBIO, MBI10_g06044_MAGBIO, MBI18_g46177_MAGBIO, MBI04_g38559_MAGBIO, MBI18_g28089_MAGBIO, MBI18_g02744_MAGBIO,
MBI10_g14561_MAGBIO, MBI11_g35130_MAGBIO, MBI08_g19963_MAGBIO, MBI17_g21851_MAGBIO, MBI17_g07059_MAGBIO, MBI05_g17480_MAGBIO, MBI14_g38481_MAGBIO, MBI17_g07953_MAGBIO, MBI04_g36023_MAGBIO, MBI08_g00978_MAGBIO, MBI18_g12408_MAGBIO, MBI06_g01085_MAGBIO, MBI02_g23149_MAGBIO, MBI11_g35020_MAGBIO, MBI11_g43868_MAGBIO, MBI07_g27649_MAGBIO, MBI05_g02663_MAGBIO, MBI04_g37459_MAGBIO, MBI04_g10455_MAGBIO, MBI06_g01080_MAGBIO, MBI14_g06892_MAGBIO, MBI09_g26546_MAGBIO, MBI07_g31077_MAGBIO, MBI02_g08734_MAGBIO, MBI18_g40509_MAGBIO,
MBI02_g05733_MAGBIO, MBI02_g26226_MAGBIO, MBI16_g05275_MAGBIO, MBI11_g24624_MAGBIO, MBI07_g34680_MAGBIO, MBI05_g07846_MAGBIO, MBI01_g32844_MAGBIO, MBI06_g18773_MAGBIO, MBI10_g28001_MAGBIO, MBI10_g27855_MAGBIO, MBI11_g27345_MAGBIO, MBI19_g02943_MAGBIO, MBI08_g48300_MAGBIO, MBI06_g01077_MAGBIO, MBI14_g09418_MAGBIO, MBI05_g43775_MAGBIO, MBI08_g43325_MAGBIO, MBI17_g41469_MAGBIO, MBI02_g33851_MAGBIO, MBI17_g13390_MAGBIO, MBI01_g40484_MAGBIO, MBI19_g04825_MAGBIO, MBI06_g01078_MAGBIO, MBI10_g00882_MAGBIO, MBI16_g29823_MAGBIO,
MBI06_g27509_MAGBIO, MBI15_g08205_MAGBIO, MBI14_g10257_MAGBIO, MBI16_g29817_MAGBIO, MBI18_g40974_MAGBIO, MBI14_g40907_MAGBIO, MBI16_g28876_MAGBIO, MBI15_g20432_MAGBIO, MBI17_g15287_MAGBIO, MBI13_g40188_MAGBIO, MBI17_g07965_MAGBIO, MBI17_g23528_MAGBIO, MBI06_g35529_MAGBIO, MBI12_g36306_MAGBIO, MBI04_g36326_MAGBIO, MBI04_g27067_MAGBIO, MBI02_g05767_MAGBIO, MBI06_g39339_MAGBIO, MBI14_g09429_MAGBIO, MBI18_g19686_MAGBIO, MBI15_g22215_MAGBIO, MBI19_g13574_MAGBIO, MBI03_g14783_MAGBIO, MBI15_g08967_MAGBIO, MBI02_g15389_MAGBIO,
MBI04_g11527_MAGBIO, MBI14_g37923_MAGBIO, MBI05_g29686_MAGBIO, MBI18_g31662_MAGBIO, MBI13_g05972_MAGBIO, MBI11_g34174_MAGBIO, MBI17_g07964_MAGBIO, MBI10_g33306_MAGBIO, MBI14_g40905_MAGBIO, MBI17_g33052_MAGBIO, MBI16_g23830_MAGBIO, MBI16_g35806_MAGBIO, MBI16_g14391_MAGBIO, MBI14_g40239_MAGBIO, MBI09_g14015_MAGBIO, MBI13_g24906_MAGBIO, MBI16_g06661_MAGBIO, MBI06_g16618_MAGBIO, MBI07_g22284_MAGBIO, MBI11_g35131_MAGBIO, MBI19_g28781_MAGBIO, MBI14_g20315_MAGBIO, MBI18_g23336_MAGBIO, MBI11_g45712_MAGBIO, MBI19_g13588_MAGBIO,
MBI15_g26247_MAGBIO, MBI14_g40909_MAGBIO, MBI18_g21560_MAGBIO, MBI16_g31263_MAGBIO, MBI09_g17298_MAGBIO, MBI14_g27218_MAGBIO, MBI19_g39067_MAGBIO, MBI15_g08394_MAGBIO, MBI01_g47381_MAGBIO, MBI18_g31623_MAGBIO, MBI18_g24881_MAGBIO, MBI08_g32571_MAGBIO, MBI17_g33046_MAGBIO, MBI02_g18297_MAGBIO, MBI16_g00824_MAGBIO, MBI14_g30708_MAGBIO, MBI12_g47909_MAGBIO, MBI04_g08003_MAGBIO, MBI16_g03099_MAGBIO, MBI04_g26128_MAGBIO, MBI09_g46983_MAGBIO, MBI15_g37230_MAGBIO, MBI02_g33381_MAGBIO, MBI12_g44965_MAGBIO, MBI04_g08006_MAGBIO,
MBI06_g01074_MAGBIO, MBI18_g46176_MAGBIO, MBI16_g14340_MAGBIO, MBI04_g42595_MAGBIO, MBI16_g40050_MAGBIO, MBI06_g18774_MAGBIO, MBI07_g10929_MAGBIO, MBI16_g41328_MAGBIO, MBI15_g32301_MAGBIO, MBI13_g15310_MAGBIO, MBI19_g23980_MAGBIO, MBI12_g33639_MAGBIO, MBI16_g42561_MAGBIO, MBI06_g18777_MAGBIO, MBI02_g08829_MAGBIO, MBI06_g36043_MAGBIO, MBI14_g40906_MAGBIO, MBI15_g37114_MAGBIO, MBI04_g27774_MAGBIO, MBI11_g07029_MAGBIO, MBI03_g20464_MAGBIO, MBI11_g07533_MAGBIO, MBI02_g18301_MAGBIO, MBI18_g25299_MAGBIO, MBI15_g16008_MAGBIO,
MBI08_g06883_MAGBIO, MBI04_g09827_MAGBIO, MBI14_g09416_MAGBIO, MBI18_g00542_MAGBIO, MBI02_g19396_MAGBIO, MBI07_g44790_MAGBIO, MBI03_g42692_MAGBIO, MBI02_g00519_MAGBIO, MBI11_g32273_MAGBIO, MBI15_g26249_MAGBIO, MBI05_g22091_MAGBIO, MBI05_g14239_MAGBIO, MBI04_g30779_MAGBIO, MBI06_g23365_MAGBIO, MBI07_g38301_MAGBIO, MBI05_g03472_MAGBIO, MBI07_g43267_MAGBIO, MBI04_g35778_MAGBIO, MBI18_g11459_MAGBIO, MBI11_g23549_MAGBIO, MBI02_g20367_MAGBIO, MBI17_g29209_MAGBIO, MBI08_g09886_MAGBIO, MBI14_g09680_MAGBIO, MBI04_g33443_MAGBIO,
MBI04_g30780_MAGBIO, MBI06_g05821_MAGBIO, MBI11_g21958_MAGBIO, MBI07_g16918_MAGBIO, MBI11_g07619_MAGBIO, MBI08_g34589_MAGBIO, MBI10_g27629_MAGBIO, MBI06_g32760_MAGBIO, MBI01_g41481_MAGBIO, MBI08_g04389_MAGBIO, MBI13_g24528_MAGBIO, MBI12_g13719_MAGBIO, MBI04_g36292_MAGBIO, MBI17_g17491_MAGBIO, MBI15_g01640_MAGBIO, MBI01_g31989_MAGBIO, MBI11_g24607_MAGBIO, MBI08_g08973_MAGBIO, MBI01_g32537_MAGBIO, MBI15_g33905_MAGBIO, MBI08_g32105_MAGBIO, MBI02_g29716_MAGBIO, MBI08_g21307_MAGBIO, MBI12_g30971_MAGBIO, MBI15_g20029_MAGBIO,
MBI02_g29715_MAGBIO, MBI01_g34904_MAGBIO, MBI14_g11282_MAGBIO, MBI16_g14294_MAGBIO, MBI06_g04300_MAGBIO, MBI14_g00510_MAGBIO, MBI15_g03376_MAGBIO, MBI03_g35293_MAGBIO, MBI15_g28965_MAGBIO, MBI19_g20954_MAGBIO, MBI17_g24658_MAGBIO, MBI04_g34410_MAGBIO, MBI15_g08968_MAGBIO, MBI07_g09328_MAGBIO, MBI15_g31436_MAGBIO, MBI18_g35652_MAGBIO, MBI12_g14796_MAGBIO, MBI17_g34052_MAGBIO, MBI19_g44769_MAGBIO, MBI07_g09331_MAGBIO, MBI02_g08828_MAGBIO, MBI19_g42929_MAGBIO, MBI04_g12190_MAGBIO, MBI08_g42279_MAGBIO, MBI19_g24001_MAGBIO,
MBI01_g19674_MAGBIO, MBI07_g33218_MAGBIO, MBI05_g02664_MAGBIO, MBI05_g00393_MAGBIO, MBI06_g35204_MAGBIO, MBI18_g40972_MAGBIO, MBI15_g33910_MAGBIO, MBI06_g38099_MAGBIO, MBI16_g30836_MAGBIO, MBI05_g14235_MAGBIO, MBI16_g00821_MAGBIO, MBI04_g46546_MAGBIO, MBI12_g34173_MAGBIO, MBI08_g17990_MAGBIO, MBI06_g47472_MAGBIO, MBI18_g39457_MAGBIO, MBI15_g31020_MAGBIO, MBI14_g20316_MAGBIO, MBI13_g46509_MAGBIO, MBI06_g04352_MAGBIO, MBI19_g36248_MAGBIO, MBI13_g17879_MAGBIO, MBI03_g28476_MAGBIO, MBI19_g23823_MAGBIO, MBI09_g06375_MAGBIO,
MBI14_g37947_MAGBIO, MBI05_g00781_MAGBIO, MBI15_g33470_MAGBIO, MBI01_g15487_MAGBIO, MBI16_g14389_MAGBIO, MBI17_g17895_MAGBIO, MBI15_g39134_MAGBIO, MBI17_g13392_MAGBIO, MBI14_g15200_MAGBIO, MBI10_g18253_MAGBIO, MBI15_g07345_MAGBIO, MBI13_g09078_MAGBIO, MBI05_g33511_MAGBIO, MBI11_g29217_MAGBIO, MBI08_g46228_MAGBIO, MBI12_g29383_MAGBIO, MBI05_g37667_MAGBIO, MBI19_g37035_MAGBIO, MBI18_g25261_MAGBIO, MBI18_g20586_MAGBIO, MBI18_g10798_MAGBIO, MBI08_g43324_MAGBIO, MBI03_g05134_MAGBIO, MBI17_g34066_MAGBIO, MBI18_g09650_MAGBIO,
MBI18_g27543_MAGBIO, MBI01_g27615_MAGBIO, MBI18_g41881_MAGBIO, MBI02_g46154_MAGBIO, MBI02_g28328_MAGBIO, MBI18_g31320_MAGBIO, MBI06_g27510_MAGBIO, MBI15_g45821_MAGBIO, MBI10_g07298_MAGBIO, MBI04_g32263_MAGBIO, MBI14_g02875_MAGBIO, MBI18_g41882_MAGBIO, MBI15_g18590_MAGBIO, MBI01_g40019_MAGBIO, MBI11_g08162_MAGBIO, MBI16_g10444_MAGBIO, MBI08_g05370_MAGBIO, MBI01_g02263_MAGBIO, MBI16_g14669_MAGBIO, MBI19_g42236_MAGBIO, MBI04_g29970_MAGBIO, MBI04_g18153_MAGBIO, MBI16_g05036_MAGBIO, MBI01_g39983_MAGBIO, MBI18_g19054_MAGBIO,
MBI18_g02846_MAGBIO, MBI14_g30706_MAGBIO, MBI08_g29585_MAGBIO, MBI16_g30317_MAGBIO, MBI01_g47227_MAGBIO, MBI12_g30054_MAGBIO, MBI05_g19347_MAGBIO, MBI03_g03956_MAGBIO, MBI17_g13389_MAGBIO, MBI04_g44512_MAGBIO, MBI01_g34142_MAGBIO, MBI04_g26129_MAGBIO, MBI15_g42363_MAGBIO, MBI07_g09332_MAGBIO, MBI15_g00937_MAGBIO, MBI16_g21159_MAGBIO, MBI16_g34668_MAGBIO, MBI06_g29668_MAGBIO, MBI05_g36634_MAGBIO, MBI18_g11537_MAGBIO, MBI05_g05308_MAGBIO, MBI04_g13860_MAGBIO, MBI05_g34745_MAGBIO, MBI07_g46614_MAGBIO, MBI14_g24319_MAGBIO,
MBI10_g18318_MAGBIO, MBI19_g42928_MAGBIO, MBI14_g23588_MAGBIO, MBI01_g15488_MAGBIO, MBI02_g24303_MAGBIO, MBI19_g19121_MAGBIO, MBI01_g21122_MAGBIO, MBI15_g37779_MAGBIO, MBI05_g33899_MAGBIO, MBI17_g30525_MAGBIO, MBI07_g09326_MAGBIO, MBI14_g14052_MAGBIO, MBI14_g09422_MAGBIO, MBI13_g00898_MAGBIO, MBI08_g46113_MAGBIO, MBI15_g20028_MAGBIO, MBI04_g06924_MAGBIO, MBI14_g08225_MAGBIO, MBI06_g32759_MAGBIO, MBI06_g32158_MAGBIO, MBI15_g44143_MAGBIO, MBI10_g42856_MAGBIO, MBI10_g47169_MAGBIO, MBI18_g01536_MAGBIO, MBI19_g27953_MAGBIO,
MBI11_g13782_MAGBIO, MBI15_g25053_MAGBIO, MBI07_g09327_MAGBIO, MBI06_g04186_MAGBIO, MBI12_g26531_MAGBIO, MBI02_g18299_MAGBIO, MBI01_g22966_MAGBIO, MBI17_g21482_MAGBIO, MBI13_g00572_MAGBIO, MBI04_g07648_MAGBIO, MBI19_g01916_MAGBIO, MBI14_g40904_MAGBIO, MBI04_g28757_MAGBIO, MBI10_g18307_MAGBIO, MBI14_g32942_MAGBIO, MBI17_g20944_MAGBIO, MBI03_g13823_MAGBIO, MBI19_g17697_MAGBIO, MBI11_g32274_MAGBIO, MBI07_g22357_MAGBIO, MBI19_g41386_MAGBIO, MBI14_g15965_MAGBIO, MBI03_g44020_MAGBIO, MBI16_g27572_MAGBIO, MBI13_g17880_MAGBIO,
MBI11_g10546_MAGBIO, MBI04_g46316_MAGBIO, MBI06_g45613_MAGBIO, MBI08_g17321_MAGBIO, MBI09_g08428_MAGBIO, MBI06_g00933_MAGBIO, MBI16_g30840_MAGBIO, MBI13_g31556_MAGBIO, MBI05_g36622_MAGBIO, MBI16_g21160_MAGBIO, MBI13_g35419_MAGBIO, MBI15_g33906_MAGBIO, MBI11_g21377_MAGBIO, MBI16_g37740_MAGBIO, MBI18_g09651_MAGBIO, MBI04_g04848_MAGBIO, MBI09_g45488_MAGBIO, MBI04_g31202_MAGBIO, MBI06_g35205_MAGBIO, MBI11_g21378_MAGBIO, MBI18_g46175_MAGBIO, MBI15_g47693_MAGBIO, MBI04_g34098_MAGBIO, MBI04_g06281_MAGBIO, MBI17_g23524_MAGBIO,
MBI15_g46030_MAGBIO, MBI15_g16009_MAGBIO, MBI04_g09711_MAGBIO, MBI04_g33688_MAGBIO, MBI17_g08175_MAGBIO, MBI04_g07088_MAGBIO, MBI18_g00541_MAGBIO, MBI19_g33683_MAGBIO, MBI05_g27808_MAGBIO, MBI17_g46022_MAGBIO, MBI06_g14407_MAGBIO, MBI04_g13625_MAGBIO

Channels (195):
MBI02_g35758_MAGBIO, MBI04_g46548_MAGBIO, MBI05_g45686_MAGBIO, MBI14_g24280_MAGBIO, MBI14_g07712_MAGBIO, MBI07_g33480_MAGBIO, MBI05_g02675_MAGBIO, MBI08_g12711_MAGBIO, MBI05_g15353_MAGBIO, MBI11_g24497_MAGBIO, MBI01_g37952_MAGBIO, MBI03_g31835_MAGBIO, MBI18_g29419_MAGBIO, MBI07_g38454_MAGBIO, MBI04_g12212_MAGBIO, MBI10_g26059_MAGBIO, MBI05_g38494_MAGBIO, MBI01_g07126_MAGBIO, MBI03_g28530_MAGBIO, MBI19_g11850_MAGBIO, MBI13_g29601_MAGBIO, MBI07_g32825_MAGBIO, MBI08_g12700_MAGBIO, MBI07_g34960_MAGBIO, MBI01_g34141_MAGBIO,
MBI11_g34616_MAGBIO, MBI03_g28531_MAGBIO, MBI13_g13835_MAGBIO, MBI02_g15132_MAGBIO, MBI02_g35759_MAGBIO, MBI04_g02611_MAGBIO, MBI02_g15255_MAGBIO, MBI09_g01926_MAGBIO, MBI10_g44534_MAGBIO, MBI17_g37160_MAGBIO, MBI19_g00157_MAGBIO, MBI14_g29801_MAGBIO, MBI05_g15355_MAGBIO, MBI19_g46385_MAGBIO, MBI18_g38872_MAGBIO, MBI14_g07716_MAGBIO, MBI16_g43037_MAGBIO, MBI14_g31688_MAGBIO, MBI16_g42150_MAGBIO, MBI18_g10591_MAGBIO, MBI07_g00470_MAGBIO, MBI15_g25057_MAGBIO, MBI15_g31110_MAGBIO, MBI16_g32005_MAGBIO, MBI06_g05049_MAGBIO,
MBI03_g11144_MAGBIO, MBI15_g26082_MAGBIO, MBI05_g03614_MAGBIO, MBI18_g10386_MAGBIO, MBI07_g37627_MAGBIO, MBI16_g06798_MAGBIO, MBI04_g33204_MAGBIO, MBI14_g41054_MAGBIO, MBI03_g12766_MAGBIO, MBI02_g08834_MAGBIO, MBI16_g12291_MAGBIO, MBI04_g46895_MAGBIO, MBI19_g44807_MAGBIO, MBI13_g30270_MAGBIO, MBI07_g07834_MAGBIO, MBI04_g33202_MAGBIO, MBI04_g26973_MAGBIO, MBI04_g10459_MAGBIO, MBI14_g07710_MAGBIO, MBI04_g42921_MAGBIO, MBI07_g44812_MAGBIO, MBI04_g06839_MAGBIO, MBI14_g26414_MAGBIO, MBI07_g06318_MAGBIO, MBI06_g04180_MAGBIO,
MBI01_g37951_MAGBIO, MBI18_g25515_MAGBIO, MBI14_g30704_MAGBIO, MBI04_g44867_MAGBIO, MBI04_g44869_MAGBIO, MBI03_g45001_MAGBIO, MBI04_g06932_MAGBIO, MBI07_g11510_MAGBIO, MBI16_g11614_MAGBIO, MBI05_g43412_MAGBIO, MBI16_g12458_MAGBIO, MBI04_g06936_MAGBIO, MBI10_g42859_MAGBIO, MBI14_g45614_MAGBIO, MBI16_g10446_MAGBIO, MBI03_g17857_MAGBIO, MBI16_g14301_MAGBIO, MBI04_g06934_MAGBIO, MBI07_g01734_MAGBIO, MBI10_g32111_MAGBIO, MBI17_g02438_MAGBIO, MBI12_g17633_MAGBIO, MBI08_g05540_MAGBIO, MBI05_g22417_MAGBIO, MBI03_g20935_MAGBIO,
MBI04_g36398_MAGBIO, MBI19_g41116_MAGBIO, MBI03_g16307_MAGBIO, MBI14_g26432_MAGBIO, MBI14_g37098_MAGBIO, MBI17_g13567_MAGBIO, MBI14_g06532_MAGBIO, MBI07_g26356_MAGBIO, MBI14_g33223_MAGBIO, MBI09_g28194_MAGBIO, MBI04_g06935_MAGBIO, MBI01_g16575_MAGBIO, MBI02_g39344_MAGBIO, MBI04_g02613_MAGBIO, MBI08_g37820_MAGBIO, MBI16_g47408_MAGBIO, MBI04_g33198_MAGBIO, MBI14_g07715_MAGBIO, MBI13_g47463_MAGBIO, MBI18_g06565_MAGBIO, MBI19_g25652_MAGBIO, MBI16_g00660_MAGBIO, MBI03_g18942_MAGBIO, MBI14_g07711_MAGBIO, MBI16_g27582_MAGBIO,
MBI04_g12213_MAGBIO, MBI18_g40888_MAGBIO, MBI11_g00105_MAGBIO, MBI02_g15251_MAGBIO, MBI01_g06188_MAGBIO, MBI15_g28809_MAGBIO, MBI13_g29519_MAGBIO, MBI04_g36396_MAGBIO, MBI04_g44871_MAGBIO, MBI01_g45834_MAGBIO, MBI12_g20257_MAGBIO, MBI02_g15250_MAGBIO, MBI16_g10445_MAGBIO, MBI04_g29847_MAGBIO, MBI06_g29322_MAGBIO, MBI11_g24498_MAGBIO, MBI14_g05265_MAGBIO, MBI15_g25753_MAGBIO, MBI17_g45324_MAGBIO, MBI14_g02852_MAGBIO, MBI19_g20770_MAGBIO, MBI14_g26427_MAGBIO, MBI19_g09927_MAGBIO, MBI07_g24750_MAGBIO, MBI04_g09519_MAGBIO,
MBI14_g47005_MAGBIO, MBI07_g19309_MAGBIO, MBI04_g22954_MAGBIO, MBI11_g27972_MAGBIO, MBI19_g17998_MAGBIO, MBI14_g26418_MAGBIO, MBI07_g07829_MAGBIO, MBI04_g44737_MAGBIO, MBI05_g00179_MAGBIO, MBI15_g22234_MAGBIO, MBI05_g10009_MAGBIO, MBI05_g32369_MAGBIO, MBI07_g35048_MAGBIO, MBI14_g09100_MAGBIO, MBI03_g11905_MAGBIO, MBI16_g07668_MAGBIO, MBI07_g34961_MAGBIO, MBI05_g03757_MAGBIO, MBI13_g00708_MAGBIO, MBI14_g24281_MAGBIO, MBI05_g43730_MAGBIO, MBI04_g38136_MAGBIO, MBI03_g01400_MAGBIO, MBI04_g44738_MAGBIO, MBI06_g39056_MAGBIO,
MBI11_g40379_MAGBIO, MBI08_g38552_MAGBIO, MBI19_g21645_MAGBIO, MBI03_g28529_MAGBIO, MBI13_g29603_MAGBIO, MBI18_g10384_MAGBIO, MBI08_g37957_MAGBIO, MBI04_g00940_MAGBIO, MBI14_g26419_MAGBIO, MBI01_g19332_MAGBIO, MBI07_g06200_MAGBIO, MBI16_g22441_MAGBIO, MBI06_g16567_MAGBIO, MBI01_g19330_MAGBIO, MBI14_g26415_MAGBIO, MBI04_g37850_MAGBIO, MBI10_g13406_MAGBIO, MBI05_g34360_MAGBIO, MBI19_g22177_MAGBIO, MBI06_g17068_MAGBIO

Porins (11):
MBI11_g15186_MAGBIO, MBI05_g35104_MAGBIO, MBI16_g26540_MAGBIO, MBI11_g45853_MAGBIO, MBI14_g17361_MAGBIO, MBI16_g35645_MAGBIO, MBI08_g29079_MAGBIO, MBI01_g01348_MAGBIO, MBI10_g16333_MAGBIO, MBI16_g36971_MAGBIO, MBI04_g35159_MAGBIO

MapMan bin: Solute transport
Identifier: 24
Child terms with annotated genes: Solute transport > primary active transport (174); Solute transport > carrier-mediated transport (812); Solute transport > channels (195); Solute transport > porins (11)
